A KEGG organism pathway
Organism: Poecilia reticulata (guppy) (Eukaryotes > Animals > Fishes > other Teleostei)
Derived from the reference map by orthology, which does not show that the pathway is active here.

Genes:
- eef1a1l3 (103456837): elongation factor 1-alpha-like [K03231]
- 103463107: elongation factor 1-alpha 1 [K03231]
- 103472994: elongation factor 1-alpha [K03231]
- eef1a1l2 (103472995): elongation factor 1-alpha-like [K03231]
- eef1a1a (103476462): elongation factor 1-alpha 1-like [K03231]
- senp2 (103458730): sentrin-specific protease 2-like [K03345; EC 3.4.22.68]
- nmd3 (103474685): 60S ribosomal export protein NMD3 [K07562]
- ran (103471374): GTP-binding nuclear protein Ran isoform X1 [K07936]
- tprb (103468242): nucleoprotein TPR [K09291]
- 103479306: nucleoprotein TPR [K09291]
- 103468487: ubiquitin-conjugating enzyme E2 I [K10577]
- ube2ib (103481064): SUMO-conjugating enzyme UBC9 isoform X1 [K10577]
- sumo1 (103456532): small ubiquitin-related modifier 1 [K12160]
- sumo3a (103458735): small ubiquitin-related modifier 3 [K12160]
- sumo3b (103461674): small ubiquitin-related modifier 3 [K12160]
- sumo2a (103467943): small ubiquitin-related modifier 2 [K12160]
- sumo2 (103469280): small ubiquitin-related modifier 2 [K12160]
- ranbp2 (103461037): E3 SUMO-protein ligase RanBP2 [K12172; EC 2.3.2.-]
- acin1b (103475989): apoptotic chromatin condensation inducer in the nucleus [K12875]
- acin1a (103478881): apoptotic chromatin condensation inducer in the nucleus [K12875]
- rbm8a (103477576): RNA-binding protein 8A [K12876]
- magoh (103464004): protein mago nashi [K12877]
- thoc1 (103479723): THO complex subunit 1 [K12878]
- thoc2 (103475747): THO complex subunit 2 [K12879]
- thoc3 (103471459): THO complex subunit 3 [K12880]
- 103463390: THO complex subunit 4 [K12881]
- alyref (103469127): THO complex subunit 4 [K12881]
- ncbp1 (103471896): nuclear cap-binding protein subunit 1 [K12882]
- ncbp2 (103463093): nuclear cap-binding protein subunit 2 [K12883]
- eif4a3 (103471627): eukaryotic initiation factor 4A-III [K13025; EC 5.6.2.7]
- pnn (103458771): pinin [K13114]
- snupn (103465954): snurportin-1 [K13151]
- srrm1 (103458638): serine/arginine repetitive matrix protein 1 [K13171]
- thoc5 (103470376): THO complex subunit 5 [K13174]
- thoc6 (103469456): THO complex subunit 6 [K13175]
- thoc7 (103465033): THO complex subunit 7 [K13176]
- sec13 (103464823): protein SEC13 homolog [K14004]
- nxf1a (103471442): nuclear RNA export factor [K14284]
- nxt2 (145553120): NTF2-related export protein 1/2 [K14285]
- xpot (103459794): exportin-T [K14288]
- xpo5 (103476864): exportin-5 [K14289]
- xpo1a (103469967): exportin-1 [K14290]
- xpo1b (103477318): exportin-1 isoform X1 [K14290]
- phax (103459595): phosphorylated adapter RNA export protein [K14291]
- kpnb1 (103469464): importin subunit beta-1 [K14293]
- nup50 (103459361): nuclear pore complex protein Nup50 [K14295]
- nup153 (103472388): nuclear pore complex protein Nup153 [K14296]
- nup98 (103459855): nuclear pore complex protein Nup98-Nup96 [K14297]
- rae1 (103465081): mRNA export factor isoform X1 [K14298]
- seh1l (103465902): nucleoporin SEH1 isoform X1 [K14299]
- nup133 (103470374): nuclear pore complex protein Nup133 [K14300]
- nup107 (103459094): nuclear pore complex protein Nup107 isoform X1 [K14301]
- nup37 (103459391): nucleoporin Nup37 isoform X1 [K14302]
- nup160 (103466316): nuclear pore complex protein Nup160 [K14303]
- nup85 (103469279): nuclear pore complex protein Nup85 [K14304]
- nup43 (103457280): nucleoporin Nup43 [K14305]
- nup62l (103458458): nuclear pore complex protein Nup62 [K14306]
- nup58 (103456517): nucleoporin p58/p45 [K14307]
- nup54 (103473484): nuclear pore complex protein Nup54 [K14308]
- nup93 (103466823): nuclear pore complex protein Nup93 [K14309]
- nup205 (103481188): nuclear pore complex protein Nup205 [K14310]
- nup188 (103473434): nuclear pore complex protein Nup188 [K14311]
- nup155 (103473780): nuclear pore complex protein Nup155 [K14312]
- nup35 (103481536): nuclear pore complex protein Nup53 [K14313]
- nup210 (103467578): nuclear pore complex protein Nup210 [K14314]
- ndc1 (103479753): nucleoporin NDC1 [K14315]
- pom121 (103476380): nuclear pore complex protein Nup121 [K14316]
- nup214 (103473846): nuclear pore complex protein Nup214 [K14317]
- nup88 (103475064): nuclear pore complex protein Nup88 [K14318]
- rangap1a (103468457): Ran GTPase-activating protein 1 [K14319]
- rangap1b (103481999): Ran GTPase-activating protein 1 [K14319]
- aaas (103467634): aladin [K14320]
- nup42 (103472179): nucleoporin-like protein 2 [K14321]
- casc3 (103469010): protein CASC3 [K14323]
- sap18 (103476577): histone deacetylase complex subunit SAP18 [K14324]
- rnps1 (103468870): RNA-binding protein with serine-rich domain 1 [K14325]
- upf1 (103463333): regulator of nonsense transcripts 1 isoform X1 [K14326; EC 5.6.2.5, 5.6.2.3]
- 103479258: regulator of nonsense transcripts 1-like isoform X1 [K14326; EC 5.6.2.5, 5.6.2.3]
- upf2 (103459091): regulator of nonsense transcripts 2 [K14327]
- upf3b (103471546): regulator of nonsense transcripts 3 [K14328]
- upf3a (103479009): regulator of nonsense transcripts 3 [K14328]
- kpna6 (103472041): importin subunit alpha-7 [K15042]
- kpna7 (103467755): importin subunit alpha-5-like [K15043]
- kpna2 (103468400): importin subunit alpha-1-like [K15043]
- kpna2 (103471878): importin subunit alpha-1 [K15043]
- tnpo3 (103459825): transportin-3 [K15436]
- cse1l (103465208): exportin-2 isoform X1 [K18423]
- xpo7 (103473144): exportin-7 [K18460]
- ddx19b (103464918): ATP-dependent RNA helicase DDX19B isoform X1 [K18655; EC 5.6.2.7]
- ddx19a (103467822): ATP-dependent RNA helicase DDX19A-like isoform X1 [K18655; EC 5.6.2.7]
- gle1 (103469836): nucleoporin GLE1 [K18723]
- tnpo2b (103465657): transportin-2 [K18727]
- tnpo2 (103469302): transportin-2 [K18727]
- tnpo1 (103473358): transportin-1 [K18752]
- ipo8 (103459563): importin-8 [K18755]
- ipo4 (103482487): importin-4 [K20221]
- ipo5 (103475144): importin-5 [K20222]
- ipo7 (103462460): importin-7 [K20223]
- ipo9 (103464381): importin-9 [K20224]
- tmem33 (103471863): transmembrane protein 33 [K20724]
- kpna4 (103474689): importin subunit alpha-4/3 [K23583]
- kpna3 (103479676): importin subunit alpha-4/3 [K23583]
- kpna1 (103456680): importin subunit alpha-5 [K23940]
- ahctf1 (103462830): protein ELYS [K25129]
- ipo11 (103470151): importin-11 [K25201]
- xpo4 (103478087): exportin-4 [K25203]
- xpo6 (103469169): exportin-6 [K25204]

Name of this pathway: Nucleocytoplasmic transport - Poecilia reticulata (guppy)
KEGG pathway pret03013
Class: Genetic Information Processing > Translation
